L-leucine biosynthesis in Streptococcus pasteurianus ATCC 43144

Class: Amino-acid biosynthesis. Proteins placed by automatic annotation (unreviewed entries).

Sub-pathway: L-leucine from 3-methyl-2-oxobutanoate
Step 1 of 4: 2-isopropylmalate synthase (EC 2.3.3.13). Genes: leuA (SGPB_0629, F5X5N5)
  3-methyl-2-oxobutanoate + acetyl-CoA + H2O = (2S)-2-isopropylmalate + CoA + H(+) [RHEA:21524]
Step 2 of 4: 3-isopropylmalate dehydratase (EC 4.2.1.33). Genes: leuC (SGPB_0632, F5X5N8), leuD (SGPB_0633, F5X5N9)
  (2R,3S)-3-isopropylmalate = (2S)-2-isopropylmalate [RHEA:32287]
Step 3 of 4: 3-isopropylmalate dehydrogenase (EC 1.1.1.85). Genes: leuB (SGPB_0630, F5X5N6)
  (2R,3S)-3-isopropylmalate + NAD(+) = 4-methyl-2-oxopentanoate + CO2 + NADH [RHEA:32271]
Step 4 of 4: branched-chain-amino-acid transaminase (EC 2.6.1.42). Genes: ilvE (SGPB_0844, F5X682)
  L-isoleucine + 2-oxoglutarate = (S)-3-methyl-2-oxopentanoate + L-glutamate [RHEA:24801]
  L-valine + 2-oxoglutarate = 3-methyl-2-oxobutanoate + L-glutamate [RHEA:24813]
  L-leucine + 2-oxoglutarate = 4-methyl-2-oxopentanoate + L-glutamate [RHEA:18321]
